Organism: Sorghum bicolor
Source: PlantRegMap
Method: promoter scan with the factor's binding motif, no further support

Genes with the motif in their promoter (515):
Sobic.001G002100, Sobic.001G004300, Sobic.001G037600, Sobic.001G049600, Sobic.001G053900, Sobic.001G058400, Sobic.001G061900, Sobic.001G064800, Sobic.001G074000, Sobic.001G094400, Sobic.001G102350, Sobic.001G106800, Sobic.001G134000, Sobic.001G149201, Sobic.001G151700, Sobic.001G151800, Sobic.001G154100, Sobic.001G157000, Sobic.001G159800, Sobic.001G159850, Sobic.001G197901, Sobic.001G214900, Sobic.001G225600, Sobic.001G232200, Sobic.001G232500,
Sobic.001G233532, Sobic.001G237400, Sobic.001G238600, Sobic.001G239500, Sobic.001G241500, Sobic.001G249800, Sobic.001G253700, Sobic.001G259500, Sobic.001G260300, Sobic.001G263701, Sobic.001G275600, Sobic.001G277900, Sobic.001G285600, Sobic.001G287301, Sobic.001G296100, Sobic.001G302100, Sobic.001G302900, Sobic.001G304400, Sobic.001G305800, Sobic.001G310200, Sobic.001G325500, Sobic.001G346100, Sobic.001G359400, Sobic.001G363900, Sobic.001G366700,
Sobic.001G382332, Sobic.001G388400, Sobic.001G389600, Sobic.001G396050, Sobic.001G397900, Sobic.001G398700, Sobic.001G416000, Sobic.001G417900, Sobic.001G438400, Sobic.001G441900, Sobic.001G442500, Sobic.001G450700, Sobic.001G451800, Sobic.001G464900, Sobic.001G466100, Sobic.001G469800, Sobic.001G471800, Sobic.001G482300, Sobic.001G499200, Sobic.001G499800, Sobic.001G510400, Sobic.001G510650, Sobic.001G510700, Sobic.001G516000, Sobic.001G528800,
Sobic.001G537900, Sobic.001G540700, Sobic.001G542000, Sobic.001G542200, Sobic.001G542800, Sobic.002G005200, Sobic.002G009300, Sobic.002G009500, Sobic.002G017500, Sobic.002G020900, Sobic.002G021300, Sobic.002G025600, Sobic.002G029700, Sobic.002G035500, Sobic.002G038733, Sobic.002G050200, Sobic.002G056500, Sobic.002G062350, Sobic.002G067600, Sobic.002G072500, Sobic.002G072700, Sobic.002G078100, Sobic.002G081850, Sobic.002G099800, Sobic.002G109700,
Sobic.002G109800, Sobic.002G138000, Sobic.002G141600, Sobic.002G143000, Sobic.002G145000, Sobic.002G145101, Sobic.002G157200, Sobic.002G162701, Sobic.002G162800, Sobic.002G164400, Sobic.002G164900, Sobic.002G168700, Sobic.002G187600, Sobic.002G192101, Sobic.002G193600, Sobic.002G194650, Sobic.002G202050, Sobic.002G207601, Sobic.002G208301, Sobic.002G217500, Sobic.002G225800, Sobic.002G233800, Sobic.002G235500, Sobic.002G244600, Sobic.002G253500,
Sobic.002G258500, Sobic.002G258700, Sobic.002G269100, Sobic.002G273500, Sobic.002G277432, Sobic.002G277500, Sobic.002G278900, Sobic.002G283000, Sobic.002G283900, Sobic.002G294300, Sobic.002G294500, Sobic.002G301000, Sobic.002G313800, Sobic.002G319400, Sobic.002G321500, Sobic.002G326500, Sobic.002G326800, Sobic.002G333800, Sobic.002G350200, Sobic.002G350800, Sobic.002G356300, Sobic.002G361500, Sobic.002G369701, Sobic.002G370400, Sobic.002G372100,
Sobic.002G380100, Sobic.002G398200, Sobic.002G404100, Sobic.002G411000, Sobic.002G411200, Sobic.002G425101, Sobic.002G427300, Sobic.002G430400, Sobic.002G431000, Sobic.003G003600, Sobic.003G042100, Sobic.003G042150, Sobic.003G044900, Sobic.003G052500, Sobic.003G052900, Sobic.003G058600, Sobic.003G088600, Sobic.003G092066, Sobic.003G100300, Sobic.003G104100, Sobic.003G107000, Sobic.003G111200, Sobic.003G118266, Sobic.003G119800, Sobic.003G122100,
Sobic.003G125200, Sobic.003G138100, Sobic.003G140400, Sobic.003G140800, Sobic.003G140900, Sobic.003G146400, Sobic.003G147100, Sobic.003G159300, Sobic.003G172400, Sobic.003G176400, Sobic.003G177200, Sobic.003G178500, Sobic.003G180950, Sobic.003G184666, Sobic.003G189466, Sobic.003G192701, Sobic.003G193600, Sobic.003G202100, Sobic.003G203100, Sobic.003G208900, Sobic.003G219300, Sobic.003G227000, Sobic.003G236900, Sobic.003G242200, Sobic.003G256000,
Sobic.003G260000, Sobic.003G266400, Sobic.003G291500, Sobic.003G299300, Sobic.003G321300, Sobic.003G323000, Sobic.003G323300, Sobic.003G327800, Sobic.003G336200, Sobic.003G340100, Sobic.003G352750, Sobic.003G354166, Sobic.003G361800, Sobic.003G363900, Sobic.003G374700, Sobic.003G379600, Sobic.003G380100, Sobic.003G385500, Sobic.003G390800, Sobic.003G399400, Sobic.003G401000, Sobic.003G406500, Sobic.003G412000, Sobic.003G417800, Sobic.003G419600,
Sobic.003G420400, Sobic.003G427900, Sobic.003G437500, Sobic.003G445500, Sobic.004G003700, Sobic.004G016200, Sobic.004G024600, Sobic.004G027500, Sobic.004G029300, Sobic.004G053600, Sobic.004G056700, Sobic.004G061500, Sobic.004G064400, Sobic.004G078500, Sobic.004G083900, Sobic.004G087500, Sobic.004G088300, Sobic.004G098200, Sobic.004G098300, Sobic.004G100700, Sobic.004G102900, Sobic.004G105300, Sobic.004G106800, Sobic.004G110400, Sobic.004G111200,
Sobic.004G112300, Sobic.004G129700, Sobic.004G131350, Sobic.004G155000, Sobic.004G155900, Sobic.004G160000, Sobic.004G166500, Sobic.004G175000, Sobic.004G179500, Sobic.004G179700, Sobic.004G183701, Sobic.004G191200, Sobic.004G192500, Sobic.004G201400, Sobic.004G225500, Sobic.004G229300, Sobic.004G231800, Sobic.004G232400, Sobic.004G239301, Sobic.004G248700, Sobic.004G264500, Sobic.004G272900, Sobic.004G280401, Sobic.004G295900, Sobic.004G303000,
Sobic.004G307500, Sobic.004G312700, Sobic.004G313100, Sobic.004G326300, Sobic.004G334900, Sobic.004G339900, Sobic.004G350500, Sobic.004G353200, Sobic.004G353300, Sobic.004G354600, Sobic.004G357700, Sobic.004G359100, Sobic.005G008700, Sobic.005G018200, Sobic.005G026700, Sobic.005G034900, Sobic.005G038700, Sobic.005G039500, Sobic.005G041700, Sobic.005G047000, Sobic.005G049350, Sobic.005G051500, Sobic.005G057401, Sobic.005G072300, Sobic.005G080600,
Sobic.005G085800, Sobic.005G090600, Sobic.005G101100, Sobic.005G101200, Sobic.005G102100, Sobic.005G107800, Sobic.005G107900, Sobic.005G110403, Sobic.005G110406, Sobic.005G110454, Sobic.005G110499, Sobic.005G112300, Sobic.005G122300, Sobic.005G140900, Sobic.005G158500, Sobic.005G165300, Sobic.005G171200, Sobic.005G175900, Sobic.005G177400, Sobic.005G191700, Sobic.005G195000, Sobic.005G199500, Sobic.005G202800, Sobic.005G207300, Sobic.005G226150,
Sobic.006G010100, Sobic.006G018000, Sobic.006G038050, Sobic.006G052900, Sobic.006G058300, Sobic.006G059700, Sobic.006G062700, Sobic.006G066700, Sobic.006G067400, Sobic.006G072000, Sobic.006G082000, Sobic.006G085200, Sobic.006G088100, Sobic.006G093500, Sobic.006G105600, Sobic.006G123900, Sobic.006G135500, Sobic.006G142299, Sobic.006G149800, Sobic.006G154400, Sobic.006G158900, Sobic.006G180366, Sobic.006G186800, Sobic.006G192800, Sobic.006G208050,
Sobic.006G217300, Sobic.006G227100, Sobic.006G243700, Sobic.006G243800, Sobic.006G247900, Sobic.006G257400, Sobic.006G261700, Sobic.006G267000, Sobic.006G273700, Sobic.006G276100, Sobic.006G281300, Sobic.007G008000, Sobic.007G015000, Sobic.007G016500, Sobic.007G021400, Sobic.007G021500, Sobic.007G026700, Sobic.007G027400, Sobic.007G027800, Sobic.007G043400, Sobic.007G044350, Sobic.007G054000, Sobic.007G059700, Sobic.007G068300, Sobic.007G069600,
Sobic.007G075250, Sobic.007G075301, Sobic.007G090100, Sobic.007G090433, Sobic.007G094900, Sobic.007G097800, Sobic.007G103000, Sobic.007G112000, Sobic.007G116500, Sobic.007G136400, Sobic.007G141380, Sobic.007G154001, Sobic.007G154300, Sobic.007G160200, Sobic.007G166100, Sobic.007G179200, Sobic.007G181300, Sobic.007G189800, Sobic.007G203850, Sobic.007G204700, Sobic.007G209200, Sobic.007G224100, Sobic.007G225300, Sobic.008G009200, Sobic.008G009300,
Sobic.008G009600, Sobic.008G042200, Sobic.008G048000, Sobic.008G057300, Sobic.008G059500, Sobic.008G069000, Sobic.008G072900, Sobic.008G075566, Sobic.008G079300, Sobic.008G084200, Sobic.008G091500, Sobic.008G105900, Sobic.008G114000, Sobic.008G119700, Sobic.008G119800, Sobic.008G126100, Sobic.008G127300, Sobic.008G135401, Sobic.008G144000, Sobic.008G152300, Sobic.008G159800, Sobic.008G162300, Sobic.008G163400, Sobic.008G166250, Sobic.008G171300,
Sobic.008G173500, Sobic.008G173900, Sobic.008G181200, Sobic.009G005300, Sobic.009G012100, Sobic.009G018900, Sobic.009G019100, Sobic.009G022700, Sobic.009G025700, Sobic.009G026650, Sobic.009G030800, Sobic.009G031000, Sobic.009G031100, Sobic.009G055400, Sobic.009G079900, Sobic.009G085100, Sobic.009G100500, Sobic.009G112800, Sobic.009G115950, Sobic.009G130200, Sobic.009G146400, Sobic.009G146700, Sobic.009G148100, Sobic.009G151400, Sobic.009G156600,
Sobic.009G165500, Sobic.009G200000, Sobic.009G204900, Sobic.009G213100, Sobic.009G215100, Sobic.009G229800, Sobic.009G231000, Sobic.009G246100, Sobic.009G254100, Sobic.009G259100, Sobic.010G010600, Sobic.010G012900, Sobic.010G026100, Sobic.010G034000, Sobic.010G039000, Sobic.010G039150, Sobic.010G039200, Sobic.010G039500, Sobic.010G052600, Sobic.010G062900, Sobic.010G064050, Sobic.010G068100, Sobic.010G070000, Sobic.010G072200, Sobic.010G098700,
Sobic.010G102700, Sobic.010G108401, Sobic.010G113100, Sobic.010G114600, Sobic.010G124100, Sobic.010G135800, Sobic.010G147600, Sobic.010G150100, Sobic.010G176200, Sobic.010G179500, Sobic.010G185300, Sobic.010G197632, Sobic.010G201100, Sobic.010G205700, Sobic.010G206000, Sobic.010G214950, Sobic.010G219900, Sobic.010G220300, Sobic.010G220600, Sobic.010G225900, Sobic.010G230400, Sobic.010G239300, Sobic.010G239900, Sobic.010G245800, Sobic.010G249800,
Sobic.010G255000, Sobic.010G265700, Sobic.010G267500, Sobic.010G271100, Sobic.010G272600, Sobic.010G273400, Sobic.010G273500, Sobic.010G276000, Sobic.010G276600, Sobic.010G278900, Sobic.K020800, Sobic.K022300, Sobic.K022600, Sobic.K023800, Sobic.K027700

Regulon: Sobic.001G079500 targets
